Phenylalanine, tyrosine and tryptophan biosynthesis - Starkeya sp. ORNL1
KEGG pathway star00400
Organism: Starkeya sp. ORNL1 (Prokaryotes > Bacteria > Alphaproteobacteria > Starkeya)
The steps and any description are KEGG's general ones. This genome's genes are matched to them by orthology.
Class: Metabolism > Amino acid metabolism

[Shikimate pathway, phosphoenolpyruvate + erythrose-4P => chorismate (module M00022, complete in this genome)]
Step 1: Phosphoenolpyruvate + D-Erythrose 4-phosphate => 2-Dehydro-3-deoxy-D-arabino-heptonate 7-phosphate. Phosphoenolpyruvate + D-Erythrose 4-phosphate + H2O <=> 2-Dehydro-3-deoxy-D-arabino-heptonate 7-phosphate + Orthophosphate (R01826, EC 2.5.1.54). Catalysed by 3-deoxy-7-phosphoheptulonate synthase: G3545_08230.
Step 2: 2-Dehydro-3-deoxy-D-arabino-heptonate 7-phosphate => 3-Dehydroquinate. 2-Dehydro-3-deoxy-D-arabino-heptonate 7-phosphate <=> 3-Dehydroquinate + Orthophosphate (R03083, EC 4.2.3.4). Catalysed by 3-dehydroquinate synthase: G3545_25230.
Step 3: 3-Dehydroquinate <=> 3-Dehydroshikimate. 3-Dehydroquinate <=> 3-Dehydroshikimate + H2O (R03084, EC 4.2.1.10). Catalysed by 3-dehydroquinate dehydratase II: G3545_23400, aroQ (G3545_05755).
Step 4: 3-Dehydroshikimate <=> Shikimate. Shikimate + NADP+ <=> 3-Dehydroshikimate + NADPH + H+ (R02413, EC 1.1.1.25). Catalysed by shikimate dehydrogenase: G3545_18725.
Step 5: Shikimate => Shikimate 3-phosphate. ATP + Shikimate <=> ADP + Shikimate 3-phosphate (R02412, EC 2.7.1.71). Catalysed by shikimate kinase: G3545_25235.
Step 6: Shikimate 3-phosphate <=> 5-O-(1-Carboxyvinyl)-3-phosphoshikimate. Phosphoenolpyruvate + Shikimate 3-phosphate <=> Orthophosphate + 5-O-(1-Carboxyvinyl)-3-phosphoshikimate (R03460, EC 2.5.1.19). Catalysed by 3-phosphoshikimate 1-carboxyvinyltransferase: aroA (G3545_18440).
Step 7: 5-O-(1-Carboxyvinyl)-3-phosphoshikimate => Chorismate. 5-O-(1-Carboxyvinyl)-3-phosphoshikimate <=> Chorismate + Orthophosphate (R01714, EC 4.2.3.5). Catalysed by chorismate synthase: aroC (G3545_17345).

[Tryptophan biosynthesis, chorismate => tryptophan (module M00023, complete in this genome)]
Step 1: Chorismate => Anthranilate. Chorismate + Ammonia <=> Anthranilate + Pyruvate + H2O (R00985, EC 4.1.3.27). Catalysed by anthranilate synthase component I: G3545_03655; anthranilate synthase component II: G3545_03660. Alternatively: Chorismate + L-Glutamine <=> Anthranilate + Pyruvate + L-Glutamate (R00986, EC 4.1.3.27). Catalysed by anthranilate synthase component I: G3545_03655; anthranilate synthase component II: G3545_03660.
Step 2: Anthranilate <=> N-(5-Phospho-D-ribosyl)anthranilate. N-(5-Phospho-D-ribosyl)anthranilate + Diphosphate <=> Anthranilate + 5-Phospho-alpha-D-ribose 1-diphosphate (R01073, EC 2.4.2.18). Catalysed by anthranilate phosphoribosyltransferase: trpD (G3545_03665).
Step 3: N-(5-Phospho-D-ribosyl)anthranilate <=> 1-(2-Carboxyphenylamino)-1-deoxy-D-ribulose 5-phosphate (R03509, EC 5.3.1.24). Catalysed by phosphoribosylanthranilate isomerase: G3545_17770.
Step 4: 1-(2-Carboxyphenylamino)-1-deoxy-D-ribulose 5-phosphate <=> Indoleglycerol phosphate. 1-(2-Carboxyphenylamino)-1-deoxy-D-ribulose 5-phosphate <=> Indoleglycerol phosphate + CO2 + H2O (R03508, EC 4.1.1.48). Catalysed by indole-3-glycerol phosphate synthase: trpC (G3545_03670).
Step 5: Indoleglycerol phosphate <=> L-Tryptophan. L-Serine + Indoleglycerol phosphate <=> L-Tryptophan + D-Glyceraldehyde 3-phosphate + H2O (R02722, EC 4.2.1.20). Catalysed by tryptophan synthase alpha chain: G3545_17780; tryptophan synthase beta chain: trpB (G3545_17775).

[Further reactions]
  Prephenate => Phenylpyruvate. Prephenate <=> Phenylpyruvate + H2O + CO2 (R01373, EC 4.2.1.51). Catalysed by prephenate dehydratase: G3545_16800.
  Phenylpyruvate <=> L-Phenylalanine. L-Phenylalanine + 2-Oxoglutarate <=> Phenylpyruvate + L-Glutamate (R00694, EC 2.6.1.1, 2.6.1.9). Catalysed by aspartate aminotransferase: G3545_24750, G3545_29305; histidinol-phosphate aminotransferase: G3545_21390.
  Prephenate <=> 3-(4-Hydroxyphenyl)pyruvate. Prephenate + NAD+ <=> 3-(4-Hydroxyphenyl)pyruvate + CO2 + NADH + H+ (R01728, EC 1.3.1.12). Catalysed by cyclohexadieny/prephenate dehydrogenase: G3545_21385.
  3-(4-Hydroxyphenyl)pyruvate <=> L-Tyrosine. L-Tyrosine + 2-Oxoglutarate <=> 3-(4-Hydroxyphenyl)pyruvate + L-Glutamate (R00734, EC 2.6.1.1, 2.6.1.9). Catalysed by aspartate aminotransferase: G3545_24750, G3545_29305; histidinol-phosphate aminotransferase: G3545_21390.
  L-Arogenate => L-Tyrosine. L-Arogenate + NAD+ <=> L-Tyrosine + CO2 + NADH + H+ (R00732, EC 1.3.1.43). Catalysed by cyclohexadieny/prephenate dehydrogenase: G3545_21385.
  L-Arogenate => L-Phenylalanine. L-Arogenate <=> L-Phenylalanine + H2O + CO2 (R00691, EC 4.2.1.51). Catalysed by prephenate dehydratase: G3545_16800.
  Indoleglycerol phosphate <=> Indole. Indoleglycerol phosphate <=> Indole + D-Glyceraldehyde 3-phosphate (R02340, EC 4.2.1.20). Catalysed by tryptophan synthase alpha chain: G3545_17780; tryptophan synthase beta chain: trpB.
  Indole => L-Tryptophan. L-Serine + Indole <=> L-Tryptophan + H2O (R00674, EC 4.2.1.20). Catalysed by tryptophan synthase alpha chain: G3545_17780; tryptophan synthase beta chain: trpB.

[Modules complete in this genome]
  Shikimate pathway, phosphoenolpyruvate + erythrose-4P => chorismate (M00022)
  Tryptophan biosynthesis, chorismate => tryptophan (M00023)
